One carbon pool by folate - Streptococcus ruminicola
KEGG pathway srum00670
Organism: Streptococcus ruminicola (Prokaryotes > Bacteria > Bacilli > Streptococcus)
Derived from the reference map by orthology, which does not show that the pathway is active here.
Class: Metabolism > Metabolism of cofactors and vitamins

## C1-unit interconversion, prokaryotes (module M00140, complete in this genome)
1) Tetrahydrofolate <=> 5,10-Methylenetetrahydrofolate. 5,10-Methylenetetrahydrofolate + Glycine + H2O <=> Tetrahydrofolate + L-Serine (R00945, EC 2.1.2.1). Catalysed by glycine hydroxymethyltransferase: GPZ88_08555.
2) 5,10-Methylenetetrahydrofolate <=> 5,10-Methenyltetrahydrofolate. 5,10-Methylenetetrahydrofolate + NADP+ <=> 5,10-Methenyltetrahydrofolate + NADPH (R01220, EC 1.5.1.5). Catalysed by methylenetetrahydrofolate dehydrogenase (NADP+) / methenyltetrahydrofolate cyclohydrolase: GPZ88_07160.
3) 5,10-Methenyltetrahydrofolate <=> 10-Formyltetrahydrofolate. 5,10-Methenyltetrahydrofolate + H2O <=> 10-Formyltetrahydrofolate + H+ (R01655, EC 3.5.4.9). Catalysed by methylenetetrahydrofolate dehydrogenase (NADP+) / methenyltetrahydrofolate cyclohydrolase: GPZ88_07160.
4) 10-Formyltetrahydrofolate <=> Tetrahydrofolate. Tetrahydrofolate + Formate + ATP <=> ADP + Orthophosphate + 10-Formyltetrahydrofolate (R00943, EC 6.3.4.3). Catalysed by formate--tetrahydrofolate ligase: GPZ88_09060.

## Further reactions
* 5-Methyltetrahydrofolate <=> Tetrahydrofolate. 5-Methyltetrahydrofolate + L-Homocysteine <=> Tetrahydrofolate + L-Methionine (R00946, EC 2.1.1.13). Catalysed by methionine synthase / methylenetetrahydrofolate reductase (NADH): GPZ88_09855.
* 5,10-Methylenetetrahydrofolate <=> Dihydrofolate. dUMP + 5,10-Methylenetetrahydrofolate <=> Dihydrofolate + dTMP (R02101, EC 2.1.1.45). Catalysed by thymidylate synthase: GPZ88_09640.
* Dihydrofolate <=> Tetrahydrofolate. Tetrahydrofolate + NAD+ <=> Dihydrofolate + NADH + H+ (R00936, EC 1.5.1.3). Catalysed by dihydrofolate reductase: GPZ88_09635.
* Dihydrofolate <=> Tetrahydrofolate. Tetrahydrofolate + NADP+ <=> Dihydrofolate + NADPH + H+ (R00939, EC 1.5.1.3). Catalysed by dihydrofolate reductase: GPZ88_09635.
* 5,10-Methylenetetrahydrofolate => 5-Methyltetrahydrofolate. 5-Methyltetrahydrofolate + NAD+ <=> 5,10-Methylenetetrahydrofolate + NADH + H+ (R07168, EC 1.5.1.54). Catalysed by methionine synthase / methylenetetrahydrofolate reductase (NADH): GPZ88_09855.
* Folinic acid => 5,10-Methenyltetrahydrofolate. ATP + Folinic acid + H+ <=> ADP + Orthophosphate + 5,10-Methenyltetrahydrofolate (R02301, EC 6.3.3.2). Catalysed by 5-formyltetrahydrofolate cyclo-ligase: GPZ88_03635.
* 5,10-Methenyltetrahydrofolate => Tetrahydrofolate. 5'-Phosphoribosylglycinamide + 5,10-Methenyltetrahydrofolate + H2O <=> 5'-Phosphoribosyl-N-formylglycinamide + Tetrahydrofolate (R04326, EC 2.1.2.2). Catalysed by phosphoribosylglycinamide formyltransferase 1: purN (GPZ88_04640).
* 10-Formyltetrahydrofolate => Tetrahydrofolate. L-Methionyl-tRNA + 10-Formyltetrahydrofolate <=> Tetrahydrofolate + N-Formylmethionyl-tRNA (R03940, EC 2.1.2.9). Catalysed by methionyl-tRNA formyltransferase: GPZ88_06640.
* 10-Formyltetrahydrofolate <=> Tetrahydrofolate. 10-Formyltetrahydrofolate + 5'-Phosphoribosylglycinamide <=> Tetrahydrofolate + 5'-Phosphoribosyl-N-formylglycinamide (R04325, EC 2.1.2.2). Catalysed by phosphoribosylglycinamide formyltransferase 1: purN.
* 10-Formyltetrahydrofolate <=> Tetrahydrofolate. 10-Formyltetrahydrofolate + 1-(5'-Phosphoribosyl)-5-amino-4-imidazolecarboxamide <=> Tetrahydrofolate + 1-(5'-Phosphoribosyl)-5-formamido-4-imidazolecarboxamide (R04560, EC 2.1.2.3). Catalysed by phosphoribosylaminoimidazolecarboxamide formyltransferase / IMP cyclohydrolase: purH (GPZ88_04645).
* Folate => Tetrahydrofolate. Tetrahydrofolate + 2 NAD+ <=> Folate + 2 NADH + 2 H+ (R00937, EC 1.5.1.3). Catalysed by dihydrofolate reductase: GPZ88_09635.
* Folate => Tetrahydrofolate. Tetrahydrofolate + 2 NADP+ <=> Folate + 2 NADPH + 2 H+ (R00940, EC 1.5.1.3). Catalysed by dihydrofolate reductase: GPZ88_09635.
* Folate <=> Dihydrofolate. Dihydrofolate + NAD+ <=> Folate + NADH + H+ (R02235, EC 1.5.1.3). Catalysed by dihydrofolate reductase: GPZ88_09635.
* Folate <=> Dihydrofolate. Dihydrofolate + NADP+ <=> Folate + NADPH + H+ (R02236, EC 1.5.1.3). Catalysed by dihydrofolate reductase: GPZ88_09635.

## Modules complete in this genome
* C1-unit interconversion, prokaryotes (M00140)
